A KEGG organism pathway
Organism: Coccomyxa subellipsoidea (Eukaryotes > Plants > Green algae > Trebouxiophyceae)
Derived from the reference map by orthology, which does not show that the pathway is active here.

Interactions and regulation (reference wiring, genes placed by orthology)
- Key: -> activation, -| inhibition, => induced expression, =| repressed expression, --- binding, -+- dissociation, ..> indirect effect, -/- lost interaction, ... state change.
- COCSUDRAFT_53752 [YKT6] -> the complex of COCSUDRAFT_21573 [VTI1] + COCSUDRAFT_32572 [SYP5]
- COCSUDRAFT_29512 [SEC22] -> the complex of COCSUDRAFT_83583 [USE1] + COCSUDRAFT_41865 [STX18]

Genes
- COCSUDRAFT_38337: s-syntaxin-like protein [K08486]
- COCSUDRAFT_36052: Qa-SNARE, SYP4/Tlg2p/Syntaxin 16-type [K08489]
- COCSUDRAFT_39737: t-SNARE [K08490]
- COCSUDRAFT_41865: hypothetical protein [K08492]
- COCSUDRAFT_21573: Qb-snare protein, VTI1-family [K08493]
- COCSUDRAFT_15040: Qb-snare protein, Gos1/GS28-family [K08495]
- COCSUDRAFT_39816: V-snare-domain-containing protein [K08496]
- COCSUDRAFT_53946: hypothetical protein [K08500]
- COCSUDRAFT_32572: Qc-snare protein, Syn8/Syntaxin8-family [K08503]
- COCSUDRAFT_39074: hypothetical protein [K08506]
- COCSUDRAFT_83583: hypothetical protein [K08507]
- COCSUDRAFT_23167: R-SNARE protein, VAMP72-family [K08515]
- COCSUDRAFT_25771: R-SNARE protein, VAMP72-family [K08515]
- COCSUDRAFT_39277: vesicle-associated membrane protein [K08515]
- COCSUDRAFT_53752: snare-like protein [K08516]
- COCSUDRAFT_29512: R-SNARE protein, Sec22-family [K08517]

The pathway described above: SNARE interactions in vesicular transport - Coccomyxa subellipsoidea
KEGG pathway csl04130
Class: Genetic Information Processing > Folding, sorting and degradation
